Organism: Gordonia amarae NBRC 15530. Proteins placed by automatic annotation (unreviewed entries).

Member: 3-hydroxyisobutyrate dehydrogenase (EC 1.1.1.31). Genes: mmsB (GOAMR_46_00110, G7GQP0)
  3-hydroxy-2-methylpropanoate + NAD(+) = 2-methyl-3-oxopropanoate + NADH + H(+) [RHEA:17681]

Pathway: L-valine degradation (amino-acid degradation) in Gordonia amarae NBRC 15530.
